L-methionine biosynthesis via de novo pathway in Paenibacillus lentus

Class: Amino-acid biosynthesis. Proteins placed by automatic annotation (unreviewed entries).

Sub-pathway: L-homoserine from L-aspartate
Step 1 of 3: aspartate kinase (EC 2.7.2.4). Genes: EIM92_13550 (A0A3Q8S556), dapG (EIM92_17555, A0A3Q8S5X5)
  L-aspartate + ATP = 4-phospho-L-aspartate + ADP [RHEA:23776]
Step 3 of 3: homoserine dehydrogenase (EC 1.1.1.3). Genes: EIM92_10295 (A0A3S8RU53)
  L-homoserine + NADP(+) = L-aspartate 4-semialdehyde + NADPH + H(+) [RHEA:15761]

Sub-pathway: L-methionine from L-homocysteine (MetE route)
Step 1 of 1: 5-methyltetrahydropteroyltriglutamate--homocysteine S-methyltransferase (EC 2.1.1.14). Genes: metE (EIM92_17250, A0A3Q8S5T2)
  5-methyltetrahydropteroyltri-L-glutamate + L-homocysteine = tetrahydropteroyltri-L-glutamate + L-methionine [RHEA:21196]

Sub-pathway: L-methionine from L-homocysteine (MetH route)
Step 1 of 1: methionine synthase (EC 2.1.1.13). Genes: metH (EIM92_15435, A0A3Q8S5F4)
  (6S)-5-methyl-5,6,7,8-tetrahydrofolate + L-homocysteine = (6S)-5,6,7,8-tetrahydrofolate + L-methionine [RHEA:11172]

Sub-pathway: O-acetyl-L-homoserine from L-homoserine
Step 1 of 1: homoserine O-acetyltransferase (EC 2.3.1.31). Genes: metA (EIM92_20135, A0A3Q8S6A6)
  L-homoserine + acetyl-CoA = O-acetyl-L-homoserine + CoA [RHEA:13701]
